# Caprolactam degradation - Klebsiella huaxiensis
KEGG pathway klw00930
Organism: Klebsiella huaxiensis (Prokaryotes > Bacteria > Enterobacteria > Klebsiella)
The steps and any description are KEGG's general ones. This genome's genes are matched to them by orthology.
Class: Metabolism > Xenobiotics biodegradation and metabolism

Reactions:
  epsilon-Caprolactone => 6-Hydroxyhexanoic acid. epsilon-Caprolactone + H2O <=> 6-Hydroxyhexanoic acid (R03751, EC 3.1.1.17). Catalysed by gluconolactonase: DA718_00745, DA718_01055.
  5-Carboxy-2-pentenoyl-CoA => (3S)-3-Hydroxyadipyl-CoA. 5-Carboxy-2-pentenoyl-CoA + H2O <=> (3S)-3-Hydroxyadipyl-CoA (R06942, EC 4.2.1.17). Catalysed by enoyl-CoA hydratase: DA718_15550; 3-hydroxyacyl-CoA dehydrogenase / enoyl-CoA hydratase / 3-hydroxybutyryl-CoA epimerase: fadJ (DA718_08135); 3-hydroxyacyl-CoA dehydrogenase / enoyl-CoA hydratase / 3-hydroxybutyryl-CoA epimerase / enoyl-CoA isomerase: fadB (DA718_27995).
  (3S)-3-Hydroxyadipyl-CoA => 3-Oxoadipyl-CoA. (3S)-3-Hydroxyadipyl-CoA + NAD+ <=> 3-Oxoadipyl-CoA + NADH + H+ (R06941, EC 1.1.1.35). Catalysed by 3-hydroxyacyl-CoA dehydrogenase / enoyl-CoA hydratase / 3-hydroxybutyryl-CoA epimerase: fadJ; 3-hydroxyacyl-CoA dehydrogenase / enoyl-CoA hydratase / 3-hydroxybutyryl-CoA epimerase / enoyl-CoA isomerase: fadB.
